Organism: Halapricum salinum CBA1105, genome GCF_004799665.1 (Euryarchaeota); 10 of 11 orthologous groups of one pathway present.

- IlvA, Threonine deaminase (COG1171; EC 4.3.1.19): DV733_RS09835 (WP_049994859.1, 403 aa)
  L-threonine = 2-oxobutanoate + NH4(+)
- IlvB, Acetolactate synthase large subunit (COG0028; EC 2.2.1.6): DV733_RS11700 (WP_049994527.1, 589 aa)
  2 pyruvate + H(+) = (2S)-2-acetolactate + CO2
- IlvH, Acetolactate synthase small subunit (COG0440; EC 2.2.1.6): DV733_RS11695 (WP_049995323.1, 202 aa)
  2 pyruvate + H(+) = (2S)-2-acetolactate + CO2
- IlvC, Ketol-acid reductoisomerase (COG0059; EC 1.1.1.86): DV733_RS11690 (WP_049994528.1, 343 aa)
  (1) (2R)-2,3-dihydroxy-3-methylbutanoate + NADP(+) = (2S)-2-acetolactate + NADPH + H(+). (2) (2R,3R)-2,3-dihydroxy-3-methylpentanoate + NADP(+) = (S)-2-ethyl-2-hydroxy-3-oxobutanoate + NADPH + H(+)
- IlvD, Dihydroxyacid dehydratase (COG0129; EC 4.2.1.9): DV733_RS13505 (WP_049992517.1, 578 aa)
  (2R)-2,3-dihydroxy-3-methylbutanoate = 3-methyl-2-oxobutanoate + H2O
- LeuA, Isopropylmalate synthase (COG0119; EC 2.3.3.13): DV733_RS07990 (WP_049995197.1, 517 aa), DV733_RS11705 (WP_079979486.1, 404 aa)
  3-methyl-2-oxobutanoate + acetyl-CoA + H2O = (2S)-2-isopropylmalate + CoA + H(+)
- LeuC, 3-isopropylmalate dehydratase large subunit (COG0065; EC 4.2.1.33): DV733_RS11680 (WP_049994530.1, 473 aa)
  (2R,3S)-3-isopropylmalate = (2S)-2-isopropylmalate
- LeuD, 3-isopropylmalate dehydratase small subunit (COG0066; EC 4.2.1.33): DV733_RS11675 (WP_049994531.1, 202 aa)
  (2R,3S)-3-isopropylmalate = (2S)-2-isopropylmalate
- IlvE, Branched-chain amino acid aminotransferase (COG0115; EC 2.6.1.42): DV733_RS03085 (WP_079979413.1, 310 aa), DV733_RS14300 (WP_049992666.1, 292 aa)
  L-leucine + 2-oxoglutarate = 4-methyl-2-oxopentanoate + L-glutamate
- AspB, Alanine aminotransferase (COG0436; EC 2.6.1.2): DV733_RS01750 (WP_049993468.1, 386 aa), DV733_RS03565 (WP_049993821.1, 381 aa), DV733_RS13140 (WP_049992449.1, 373 aa), DV733_RS16905 (WP_049993137.1, 367 aa)
  L-alanine + 2-oxoglutarate = pyruvate + L-glutamate
Not found in this genome: TyrB (COG1448)

Pathway or system: Isoleucine, leucine, valine biosynthesis.
